(R)-pantothenate biosynthesis in Corynebacterium mustelae

Class: Cofactor biosynthesis. Proteins placed by automatic annotation (unreviewed entries).

Sub-pathway: (R)-pantoate from 3-methyl-2-oxobutanoate
Step 1 of 2: 3-methyl-2-oxobutanoate hydroxymethyltransferase (EC 2.1.2.11). Genes: panB (CMUST_09600, A0A0G3GYK7)
  (6R)-5,10-methylene-5,6,7,8-tetrahydrofolate + 3-methyl-2-oxobutanoate + H2O = 2-dehydropantoate + (6S)-5,6,7,8-tetrahydrofolate [RHEA:11824]
Step 2 of 2: 2-dehydropantoate 2-reductase (EC 1.1.1.169). Genes: CMUST_05795 (A0A0G3GY78)
  (R)-pantoate + NADP(+) = 2-dehydropantoate + NADPH + H(+) [RHEA:16233]

Sub-pathway: (R)-pantothenate from (R)-pantoate and beta-alanine
Step 1 of 1: pantoate--beta-alanine ligase (AMP-forming) (EC 6.3.2.1). Genes: panC (CMUST_09670, A0A0G3H0H3), CMUST_13360 (A0A0G3H0M6)
  (R)-pantoate + beta-alanine + ATP = (R)-pantothenate + AMP + diphosphate + H(+) [RHEA:10912]
